Organism: Streptomyces triticirhizae. Proteins placed by automatic annotation (unreviewed entries).

Other members. Genes: EBN88_05990 (A0A3M2M3E5)

Pathway: L-ascorbate biosynthesis (cofactor biosynthesis) in Streptomyces triticirhizae.
